Mannan Metabolism in Spirochaeta cellobiosiphila DSM 17781
Subsystem of EMBL GEMs Spirochaeta cellobiosiphila DSM 17781, a genome-scale metabolic model of Spirochaeta cellobiosiphila DSM 17781. It holds 3 reactions and 1 gene.
The model file names no subsystems; reactions are grouped by the subsystem or pathway that their identifiers have in BiGG, VMH, KEGG or MetaCyc, so a group may be only a fragment of its pathway.

- H2O + Mannotetraose => D-Mannose + Mannotriose (beta-1,4) in the cytosol. Mannase, encoded by WP_053228206.1.
- H2O + Mannotriose (beta-1,4) => D-Mannose + Mannobiose (beta-1,4) in the cytosol. Mannase, encoded by WP_053228206.1.
- H2O + Mannobiose (beta-1,4) => 2 D-Mannose in the cytosol. Mannase, encoded by WP_053228206.1.